One subsystem of Gut microbiome atlas model msp_0487, a genome-scale metabolic model of unclassified Clostridiales 5 (metagenomic species pangenome msp_0487): 8 reactions.
The model file names no subsystems; reactions are grouped by the subsystem or pathway that their identifiers have in BiGG, VMH, KEGG or MetaCyc, so a group may be only a fragment of its pathway.

- ATP + Ala-Ala + UDP-N-acetylmuramoyl-L-alanyl-D-glutamyl-L-lysine => ADP + Phosphate + H+ + UDP-N-acetylmuramoyl-L-alanyl-D-glutamyl-L-lysyl-D-alanyl-D-alanine in the cytosol. UDP-N-acetylmuramoyl-L-alanyl-D-glutamyl-L-lysine:alanyl-D-alanine (EC 6.3.2.10), no gene assigned.
- ATP + Ala-Ala + UDP-N-acetylmuramoyl-L-alanyl-gamma-D-glutamyl-L-lysine => ADP + Phosphate + H+ + UDPMurAc(oyl-L-Ala-D-gamma-Glu-L-Lys-D-Ala-D-Ala) in the cytosol. UDP-N-acetylmuramoyl-L-alanyl-D-glutamyl-L-lysine:alanyl-D-alanine (EC 6.3.2.10), no gene assigned.
- Undecaprenylphosphate + UDPMurAc(oyl-L-Ala-D-gamma-Glu-L-Lys-D-Ala-D-Ala) <=> UMP + MurAc(oyl-L-Ala-D-gamma-Glu-L-Lys-D-Ala-D-Ala)-diphospho- undecaprenol in the cytosol. UDPMurAc(oyl-L-Ala-D-gamma-Glu-L-Lys-D-Ala-D-Ala):undecaprenyl- (EC 2.7.8.13), no gene assigned.
- Undecaprenylphosphate + UDP-N-acetylmuramoyl-L-alanyl-D-glutamyl-6-carboxy-L-lysyl-D-alanyl- D-alanine <=> UMP + Undecaprenyl-diphospho-N-acetylmuramoyl-L-alanyl-D-glutamyl-meso-2-6-diaminopimeloyl-D-alanyl-D-alanine in the cytosol. UDPMurAc(oyl-L-Ala-D-gamma-Glu-L-Lys-D-Ala-D-Ala):undecaprenyl- (EC 2.7.8.13), no gene assigned.
- UDP-N-acetylglucosamine + Undecaprenyl-diphospho-N-acetylmuramoyl-L-alanyl-D-glutamyl-meso-2-6-diaminopimeloyl-D-alanyl-D-alanine <=> UDP + Undecaprenyl-diphospho-N-acetylmuramoyl--N-acetylglucosamine-L-ala-D-glu-meso-2-6-diaminopimeloyl-D-ala-D-ala in the cytosol. UDP-N-acetylglucosamine-N-acetylmuramyl-(pentapeptide)pyrophosphoryl-undecaprenol N-acetylglucosamine transferase (EC 2.4.1.227), no gene assigned.
- UDP-N-acetylglucosamine + MurAc(oyl-L-Ala-D-gamma-Glu-L-Lys-D-Ala-D-Ala)-diphospho- undecaprenol <=> UDP + Undecaprenyl-diphospho-N-acetylmuramoyl-(N-acetylglucosamine)-L-alanyl-gamma-D-glutamyl-L-lysyl-D-alanyl-D-alanine in the cytosol. UDP-N-acetylglucosamine-N-acetylmuramyl-(pentapeptide)pyrophosphoryl-undecaprenol N-acetylglucosamine transferase (EC 2.4.1.227), no gene assigned.
- ATP + NH3 + Undecaprenyl-diphospho-N-acetylmuramoyl-(N-acetylglucosamine)-L-alanyl-gamma-D-glutamyl-L-lysyl-D-alanyl-D-alanine => ADP + Phosphate + H+ + Undecaprenyl-diphospho-N-acetylmuramoyl-(N-acetylglucosamine)-L-alanyl-D-isoglutaminyl-L-lysyl-D-alanyl-D-alanine in the cytosol. Undecaprenyl-diphospho-N-acetylmuramoyl-(N-acetylglucosamine)- (EC 6.3.1.2), no gene assigned.
- H2O + Bactoprenyl diphosphate => Phosphate + H+ + Undecaprenylphosphate in the cytosol. Undecaprenyl-diphosphate phosphohydrolase (EC 3.6.1.27), no gene assigned.

Subsystem: Peptidoglycan biosynthesis